Phytohormone action > ethylene > perception and signal transduction > EIN3-substrate-adaptor of SCF ubiquitin protein ligase complex (EBF)
Coffea canephora, MapMan bin assignment (PLAZA 5.0)

Identifier: 11.5.2.9
Parent bin: Phytohormone action > ethylene > perception and signal transduction

Genes assigned to this bin (2):
- Cc08_g00670
- Cc06_g08370
